Pathway: Spliceosome - Notechis scutatus (mainland tiger snake)
KEGG pathway nss03040
Organism: Notechis scutatus (mainland tiger snake) (Eukaryotes > Animals > Reptiles > Squamata)
Projected from a reference pathway through KEGG orthologs, so not all of it need apply to this organism.
Class: Genetic Information Processing > Transcription

Genes
  113421207: heat shock 70kDa protein 1/6/8 [K03283]
  113424307: heat shock 70kDa protein 1/6/8 [K03283]
  113424339: heat shock 70kDa protein 1/6/8 [K03283]
  HSPA8 (113426357): heat shock 70kDa protein 1/6/8 [K03283]
  SNW1 (113410010): SNW domain-containing protein 1 [K06063]
  PPIE (113416072): peptidyl-prolyl cis-trans isomerase E [K09564; EC 5.2.1.8]
  PPIH (113423962): peptidyl-prolyl cis-trans isomerase H [K09567; EC 5.2.1.8]
  113429590: pre-mRNA-processing factor 19 [K10599; EC 2.3.2.27]
  SNRPB (113425354): small nuclear ribonucleoprotein B and B' [K11086]
  SNRPD1 (113419209): small nuclear ribonucleoprotein D1 [K11087]
  SNRPD3 (113422171): small nuclear ribonucleoprotein D3 [K11088]
  SNRPA (113425572): U1 small nuclear ribonucleoprotein A [K11091]
  SNRPA1 (113415576): U2 small nuclear ribonucleoprotein A' [K11092]
  SNRNP70 (113413408): U1 small nuclear ribonucleoprotein 70kDa [K11093]
  SNRPB2 (113412709): U2 small nuclear ribonucleoprotein B'' [K11094]
  SNRPC (113420463): U1 small nuclear ribonucleoprotein C [K11095]
  SNRPD2 (113425800): small nuclear ribonucleoprotein D2 [K11096]
  SNRPE (113418132): small nuclear ribonucleoprotein E [K11097]
  113413775: small nuclear ribonucleoprotein F [K11098]
  SNRPF (113431714): small nuclear ribonucleoprotein F [K11098]
  SNRPG (113423410): small nuclear ribonucleoprotein G [K11099]
  LSM2 (113423872): U6 snRNA-associated Sm-like protein LSm2 [K12621]
  LSM3 (113419105): U6 snRNA-associated Sm-like protein LSm3 [K12622]
  LSM5 (113419906): U6 snRNA-associated Sm-like protein LSm5 [K12624]
  LSM6 (113412876): U6 snRNA-associated Sm-like protein LSm6 [K12625]
  113422754: U6 snRNA-associated Sm-like protein LSm6 [K12625]
  LSM7 (113426273): U6 snRNA-associated Sm-like protein LSm7 [K12626]
  LSM8 (113413062): U6 snRNA-associated Sm-like protein LSm8 [K12627]
  PRPF4 (113424846): U4/U6 small nuclear ribonucleoprotein PRP4 [K12662]
  113418811: peptidyl-prolyl cis-trans isomerase-like 1 isoform X1 [K12733; EC 5.2.1.8]
  PPIL1 (113418957): peptidyl-prolyl cis-trans isomerase-like 1 isoform X1 [K12733; EC 5.2.1.8]
  HNRNPA3 (113412459): heterogeneous nuclear ribonucleoprotein A1/A3 [K12741]
  HNRNPA1 (113418418): heterogeneous nuclear ribonucleoprotein A1/A3 [K12741]
  DDX46 (113425154): probable ATP-dependent RNA helicase DDX46 [K12811; EC 5.6.2.7]
  DDX39B (113424961): spliceosome RNA helicase DDX39B [K12812; EC 5.6.2.7]
  DHX16 (113424274): pre-mRNA-splicing factor ATP-dependent RNA helicase DHX16 [K12813; EC 5.6.2.6]
  DHX38 (113423450): pre-mRNA-splicing factor ATP-dependent RNA helicase PRP16 [K12815; EC 5.6.2.6]
  CDC40 (113411547): pre-mRNA-processing factor 17 [K12816]
  PRPF18 (113429871): pre-mRNA-splicing factor 18 [K12817]
  DHX8 (113420064): ATP-dependent RNA helicase DHX8 [K12818; EC 5.6.2.6]
  DHX15 (113424022): pre-mRNA-splicing factor ATP-dependent RNA helicase DHX15 [K12820; EC 5.6.2.6]
  PRPF40B (113422725): pre-mRNA-processing factor 40 homolog B isoform X1 [K12821]
  RBM25 (113414279): RNA-binding protein 25 [K12822]
  DDX5 (113419407): probable ATP-dependent RNA helicase DDX5 isoform X1 [K12823; EC 5.6.2.7]
  TCERG1 (113425756): transcription elongation regulator 1 [K12824]
  SF3A1 (113426720): splicing factor 3A subunit 1 [K12825]
  SF3A2 (113420946): splicing factor 3A subunit 2 [K12826]
  SF3A3 (113416088): splicing factor 3A subunit 3 [K12827]
  SF3B1 (113412384): splicing factor 3B subunit 1 isoform X1 [K12828]
  SF3B3 (113422982): splicing factor 3B subunit 3 isoform X1 [K12830]
  SF3B4 (113424325): splicing factor 3B subunit 4 [K12831]
  SF3B5 (113411233): splicing factor 3B subunit 5 [K12832]
  SF3B6 (113417245): pre-mRNA branch site protein p14 [K12833]
  PHF5A (113432687): PHD finger-like domain-containing protein 5A [K12834]
  DDX42 (113413429): ATP-dependent RNA helicase DDX42 isoform X1 [K12835; EC 5.6.2.7]
  U2AF1 (113416250): splicing factor U2AF 35 kDa subunit [K12836]
  PUF60 (113426628): poly(U)-binding-splicing factor PUF60 [K12838]
  SMNDC1 (113418721): survival of motor neuron-related-splicing factor 30 [K12839]
  RBM17 (113422837): splicing factor 45 [K12840]
  CHERP (113414171): calcium homeostasis endoplasmic reticulum protein [K12841]
  U2SURP (113410206): U2-associated protein SR140 [K12842]
  PRPF3 (113424298): U4/U6 small nuclear ribonucleoprotein PRP3 [K12843]
  PRPF31 (113421775): U4/U6 small nuclear ribonucleoprotein PRP31 [K12844]
  SNU13 (113432683): U4/U6 small nuclear ribonucleoprotein SNU13 [K12845]
  SNRNP27 (113423380): U4/U6.U5 tri-snRNP-associated protein 3 [K12846]
  USP39 (113423398): U4/U6.U5 tri-snRNP-associated protein 2 [K12847]
  ZMAT2 (113415273): U4/U6.U5 tri-snRNP component SNU23 [K12848]
  PRPF38A (113411020): pre-mRNA-splicing factor 38A [K12849]
  PRPF38B (113414750): pre-mRNA-splicing factor 38B [K12850]
  EFTUD2 (113422588): 116 kDa U5 small nuclear ribonucleoprotein component [K12852]
  SNRNP200 (113426313): U5 small nuclear ribonucleoprotein 200 kDa helicase [K12854; EC 5.6.2.6]
  PRPF6 (113426875): pre-mRNA-processing factor 6 [K12855]
  PRPF8 (113426563): pre-mRNA-processing factor 8 [K12856]
  SNRNP40 (113419850): Prp8 binding protein [K12857]
  DDX23 (113418458): probable ATP-dependent RNA helicase DDX23 [K12858; EC 5.6.2.7]
  TXNL4A (113413579): U5 snRNP protein, DIM1 family [K12859]
  CDC5L (113422638): pre-mRNA-splicing factor CDC5/CEF1 [K12860]
  BCAS2 (113416980): pre-mRNA-splicing factor SPF27 [K12861]
  PLRG1 (113417954): pleiotropic regulator 1 [K12862]
  CWC15 (113417287): protein CWC15 [K12863]
  PQBP1 (113417763): polyglutamine-binding protein 1 [K12865]
  XAB2 (113418199): pre-mRNA-splicing factor SYF1 [K12867]
  SYF2 (113430850): pre-mRNA-splicing factor SYF2 [K12868]
  CRNKL1 (113415242): crooked neck-like protein 1 [K12869]
  ISY1 (113418277): pre-mRNA-splicing factor ISY1 [K12870]
  CCDC12 (113425516): coiled-coil domain-containing protein 12 [K12871]
  RBM22 (113424464): pre-mRNA-splicing factor RBM22/SLT11 [K12872]
  BUD31 (113429683): bud site selection protein 31 [K12873]
  AQR (113410106): intron-binding protein aquarius [K12874]
  113428254: apoptotic chromatin condensation inducer in the nucleus-like isoform X1 [K12875]
  113429199: apoptotic chromatin condensation inducer in the nucleus-like [K12875]
  RBM8A (113424674): RNA-binding protein 8A [K12876]
  MAGOH (113411032): protein mago nashi [K12877]
  THOC1 (113413795): THO complex subunit 1 [K12878]
  THOC2 (113416734): THO complex subunit 2 [K12879]
  THOC3 (113423667): THO complex subunit 3 [K12880]
  ALYREF (113411996): THO complex subunit 4 isoform X1 [K12881]
  NCBP2 (113423070): nuclear cap-binding protein subunit 2 [K12883]
  113427910: heterogeneous nuclear ribonucleoprotein C1/C2 [K12884]
  RBMX (113423760): heterogeneous nuclear ribonucleoprotein G [K12885]
  HNRNPK (113416713): heterogeneous nuclear ribonucleoprotein K [K12886]
  113429424: heterogeneous nuclear ribonucleoprotein M-like [K12887]
  HNRNPU (113413270): heterogeneous nuclear ribonucleoprotein U [K12888]
  SRSF1 (113420511): serine/arginine-rich splicing factor 1 isoform X1 [K12890]
  SRSF2 (113412111): serine/arginine-rich splicing factor 2 [K12891]
  113418766: serine/arginine-rich splicing factor 3 [K12892]
  SRSF3 (113418991): serine/arginine-rich splicing factor 3 [K12892]
  SRSF5 (113414294): serine/arginine-rich splicing factor 5 [K12893]
  113414308: serine/arginine-rich splicing factor 4/5/6 [K12893]
  SRSF4 (113417649): serine/arginine-rich splicing factor 4 [K12893]
  SRSF6 (113421842): serine/arginine-rich splicing factor 6 [K12893]
  SRSF7 (113431564): serine/arginine-rich splicing factor 7 [K12896]
  TRA2A (113418871): transformer-2 protein [K12897]
  113425054: transformer-2 protein [K12897]
  TRA2B (113426884): transformer-2 protein [K12897]
  SRSF10 (113420634): serine/arginine-rich splicing factor 10 [K12900]
  EIF4A3 (113423231): eukaryotic initiation factor 4A-III [K13025; EC 5.6.2.7]
  FUS (113422513): RNA-binding protein FUS [K13098]
  GPKOW (113417775): G patch domain and KOW motifs-containing protein [K13101]
  BUD13 (113420853): pre-mRNA-splicing factor CWC26 [K13106]
  RBMX2 (113416711): RNA-binding motif protein, X-linked 2 [K13107]
  SNIP1 (113416007): smad nuclear-interacting protein 1 [K13108]
  THOC5 (113426719): THO complex subunit 5 [K13174]
  THOC6 (113421756): THO complex subunit 6 [K13175]
  THOC7 (113419890): THO complex subunit 7 [K13176]
  113410168: U1 spliceosomal RNA [K14276]
  113431677: U1 spliceosomal RNA [K14276]
  113432176: U2 spliceosomal RNA [K14277]
  113422998: U5 spliceosomal RNA [K14279]
  113431105: U5 spliceosomal RNA [K14279]
  113409924: U6 spliceosomal RNA [K14280]
  113410324: U6 spliceosomal RNA [K14280]
  CASC3 (113419992): protein CASC3 [K14323]
  SRSF9 (113425847): serine/arginine-rich splicing factor 9 [K21123]
  CWC25 (113424428): pre-mRNA-splicing factor CWC25 [K28450]
  YJU2 (113426660): splicing factor YJU2 [K28527]
